# Carbohydrate metabolism > fermentation

Organism: Marchantia polymorpha
Source: MapMan bin assignment (MapMan store resource 538)

Carbohydrate metabolism > fermentation > acetic acid biosynthesis (3):
- mapoly0030s0103
- mapoly0095s0010
- mapoly0160s0004

Carbohydrate metabolism > fermentation > lactic acid fermentation (1):
mapoly0049s0082

Identifier: 3.11
Parent bin: Carbohydrate metabolism
Child terms with annotated genes: Carbohydrate metabolism > fermentation > acetic acid biosynthesis (3); Carbohydrate metabolism > fermentation > lactic acid fermentation (1)
